A KEGG organism pathway
Organism: Sagittula stellata (Prokaryotes > Bacteria > Alphaproteobacteria > Sagittula)
Derived from the reference map by orthology, which does not show that the pathway is active here.
Only part of this genome's gene assignments is listed here.

[Reactions]
2-Hydroxy-2,4-pentadienoate => 4-Hydroxy-2-oxopentanoate. 2-Hydroxy-2,4-pentadienoate + H2O <=> 4-Hydroxy-2-oxopentanoate (R02601, EC 4.2.1.80). Catalysed by 2-keto-4-pentenoate hydratase: ABFK29_13235.

This pathway is Dioxin degradation - Sagittula stellata.
KEGG pathway sstl00621
Class: Metabolism > Xenobiotics biodegradation and metabolism
